# Glycerolipid metabolism - Bacillus cabrialesii
KEGG pathway bcab00561
Organism: Bacillus cabrialesii (Prokaryotes > Bacteria > Bacilli > Bacillus)
The steps and any description are KEGG's general ones. This genome's genes are matched to them by orthology.
Class: Metabolism > Lipid metabolism

Acylglycerol degradation (module M00098, partly present)
1. Triacylglycerol => 1,2-Diacyl-sn-glycerol. Triacylglycerol + H2O <=> 1,2-Diacyl-sn-glycerol + Fatty acid (R02250, EC 3.1.1.3). Catalysed by triacylglycerol lipase: lipA (EFK13_01740), estB (EFK13_04710).
2. 1,2-Diacyl-sn-glycerol => 1-Acylglycerol. 1,2-Diacyl-sn-glycerol + H2O <=> 1-Acylglycerol + Fatty acid (R02687, EC 3.1.1.3). Catalysed by triacylglycerol lipase: lipA, estB.
3. 1-Acylglycerol => Glycerol. Reaction R01351. No gene is listed for this step.

Further reactions
1-Acyl-sn-glycerol 3-phosphate => Phosphatidate. Phosphatidate + CoA <=> 1-Acyl-sn-glycerol 3-phosphate + Acyl-CoA (R02241, EC 2.3.1.51). Catalysed by 1-acyl-sn-glycerol-3-phosphate acyltransferase: EFK13_05420.
Glycerol => sn-Glycerol 3-phosphate. ATP + Glycerol <=> ADP + sn-Glycerol 3-phosphate (R00847, EC 2.7.1.30). Catalysed by glycerol kinase: glpK (EFK13_05290).
Acyl phosphate + sn-Glycerol 3-phosphate => 1-Acyl-sn-glycerol 3-phosphate. Acyl phosphate + sn-Glycerol 3-phosphate <=> 1-Acyl-sn-glycerol 3-phosphate + Orthophosphate (R12241, EC 2.3.1.275). Catalysed by acyl phosphate:glycerol-3-phosphate acyltransferase: plsY (EFK13_09975).
1,2-Diacyl-sn-glycerol => Phosphatidate. ATP + 1,2-Diacyl-sn-glycerol <=> ADP + Phosphatidate (R02240, EC 2.7.1.107). Catalysed by diacylglycerol kinase (ATP): EFK13_03905.
1,2-Diacyl-sn-glycerol => 3-D-Glucosyl-1,2-diacylglycerol. UDP-glucose + 1,2-Diacyl-sn-glycerol <=> UDP + 3-D-Glucosyl-1,2-diacylglycerol (R02689, EC 2.4.1.315). Catalysed by processive 1,2-diacylglycerol beta-glucosyltransferase: EFK13_11090.
3-D-Glucosyl-1,2-diacylglycerol => Diglucosyldiacylglycerol. 3-D-Glucosyl-1,2-diacylglycerol + UDP-glucose <=> Diglucosyldiacylglycerol + UDP (R04377, EC 2.4.1.315). Catalysed by processive 1,2-diacylglycerol beta-glucosyltransferase: EFK13_11090.
Diglucosyldiacylglycerol => Glycerophosphoglycoglycerolipid. Phosphatidylglycerol + Diglucosyldiacylglycerol <=> 1,2-Diacyl-sn-glycerol + Glycerophosphoglycoglycerolipid (R05081, EC 2.7.8.20). Catalysed by lipoteichoic acid synthase: ltaS1 (EFK13_04185), ltaS (EFK13_04395), EFK13_12635, EFK13_17125.
Digalactosyl-diacylglycerol => 1,2-Diacyl-3-beta-D-galactosyl-sn-glycerol. Digalactosyl-diacylglycerol + H2O <=> 1,2-Diacyl-3-beta-D-galactosyl-sn-glycerol + D-Galactose (R04470, EC 3.2.1.22). Catalysed by alpha-galactosidase: melA (EFK13_15400).
alpha-Kojibiosyldiacylglycerol => Glycerophosphoglycoglycerolipid. Phosphatidylglycerol + alpha-Kojibiosyldiacylglycerol <=> 1,2-Diacyl-sn-glycerol + Glycerophosphoglycoglycerolipid (R10849, EC 2.7.8.20). Catalysed by lipoteichoic acid synthase: ltaS1, ltaS, EFK13_12635, EFK13_17125.
D-Glyceraldehyde <=> D-Glycerate. D-Glyceraldehyde + NAD+ + H2O <=> D-Glycerate + NADH + H+ (R01752, EC 1.2.1.3). Catalysed by aldehyde dehydrogenase (NAD+): dhaS (EFK13_10685), EFK13_19530, EFK13_19975, EFK13_20470.
D-Glycerate => 2-Phospho-D-glycerate. D-Glycerate + ATP <=> 2-Phospho-D-glycerate + ADP (R08572, EC 2.7.1.165). Catalysed by glycerate 2-kinase: EFK13_20550.
Glycerol <=> D-Glyceraldehyde. Glycerol + NADP+ <=> D-Glyceraldehyde + NADPH + H+ (R01041, EC 1.1.1.2). Catalysed by alcohol dehydrogenase (NADP+): EFK13_13705.
Acyl-[acyl-carrier protein] => Acyl phosphate. Acyl-[acyl-carrier protein] + Orthophosphate <=> Acyl phosphate + Acyl-carrier protein (R12240, EC 2.3.1.274). Catalysed by phosphate acyltransferase: plsX (EFK13_08770).
